Gut microbiome atlas model msp_0326: Exchange and demand reactions
Organism: unclassified Alistipes (metagenomic species pangenome msp_0326)
132 reactions.

Boundary reactions, boundary, both ways: Cl-; Cu2+; Mg; Ca2+; H2O; Fe2+; fe3; L-Alanine; L-Arginine; L-Asparagine; L-Aspartate; L-Cysteine; L-Glutamate; L-Glutamine; L-Histidine; L-Isoleucine; L-Leucine; L-Lysine; L-Methionine; L-Phenylalanine; L-Threonine; L-Tryptophan; L-Tyrosine; L-Valine; Glycine; L-Proline; Mn2+; Co2+; Folate; H+; Zn2+; L-Serine.

Boundary reactions, boundary, enters the system: Sulfate; Phosphate; D-Glucose; Adenosine; AMP; Deoxyadenosine; D-Ribose; Heme; HYXN; Inosine; LACT; L-Arabinose; Maltose; Niacin; Pyridoxal; Riboflavin; Sucrose; Thyminose; Uracil; Uridine; PAN; D-Fructose; D-Mannose; L-Rhamnose; beta D-Galactose; Starch; Melibiose.

Boundary reactions, boundary, closed by default: NH3; Nitrite; O2; Amylotriose; BIOT; Cytidine; D-Alanine; Deoxyguanosine; Deoxyinosine; Deoxyuridine; D-Serine; GLUM; Glycerol; GSH; Guanine; Homocysteine; L-Inositol; Ornithine; PPi; XAN; 5'-Deoxyadenosine; Calomide; Carnosine; Cbl; Citrate; Cys-Gly; Glycolaldehyde; Maltohexaose; Methanol; N-Acetyl-D-glucosamine; Putrescine; Sorbitol; Spermidine; Taurine; Thiamin; TRHL; Oxidized glutathione; Adenine; Nicotinamide; D-Glutamate; N-Acetyl-D-mannosamine; Siroheme; Menaquinone 7; 2-Demethylmenaquinone 8; Menaquinone 8; Ubiquinone-8; Neu5Ac; Nicotinamide ribonucleotide; 1,2-Diacyl-sn-glycerol dioctadecanoyl; Cholesterol; L-Fucose; Arabinan; Amylose; Melitose; H2O2; Sulfite.

Boundary reactions, boundary, leaves the system: Biomass; Butyrate; D-Lactate; Ethanol; Formate; Propionate; CO2; Acetate; Succinate; H2S; Acetaldehyde; Choline; Acetoacetate; Formaldehyde; Fumarate; indol; Isovaleric acid.